A KEGG organism pathway
Organism: Acinetobacter equi (Prokaryotes > Bacteria > other Gammaproteobacteria > Acinetobacter)
The steps and any description are KEGG's general ones. This genome's genes are matched to them by orthology.
Only part of this genome's gene assignments is listed here.

## Reactions
* Phosphonoacetaldehyde => Acetaldehyde. Phosphonoacetaldehyde + H2O <=> Acetaldehyde + Orthophosphate (R00747, EC 3.11.1.1). Catalysed by phosphonoacetaldehyde hydrolase: AOY20_14190.

The pathway described above: Phosphonate and phosphinate metabolism - Acinetobacter equi
KEGG pathway aei00440
Class: Metabolism > Metabolism of other amino acids
